One subsystem of 16bestgem Pythium ultimum, a genome-scale metabolic model of Globisporangium ultimum: 3 reactions and 5 genes.

1. 2.7.8.11-RXN
   a CDP-diacylglycerol + myo-inositol => a 1-phosphatidyl-1D-myo-inositol + CMP + H+  (cytosol)
   Genes: PYU1_T001880

2. CDP-diacylglycerol-L-serine O-phosphatidyltransferase
   a CDP-diacylglycerol + L-serine => CMP + a phosphatidylserine + H+  (cytosol)
   Genes: (PYU1_T007839) or (PYU1_T000542)

3. L-1-phosphatidylethanolamine:L-serine phosphatidyltransferase
   a phosphatidylethanolamine + L-serine <=> a phosphatidylserine + ethanolamine  (cytosol)
   Genes: (PYU1_T008123) or (PYU1_T000542) or (PYU1_T004096)

Subsystem: superpathway of phospholipid biosynthesis II (plants)